Organism: Panagrellus redivivus. Proteins placed by automatic annotation (unreviewed entries).

Sub-pathway: alpha-D-mannose 1-phosphate from D-fructose 6-phosphate
Step 1 of 2: mannose-6-phosphate isomerase (EC 5.3.1.8). Genes: A0A7E4VMY5, A0A7E4VN80, A0A7E4VTW0
  D-mannose 6-phosphate = D-fructose 6-phosphate [RHEA:12356]
Step 2 of 2: phosphomannomutase (EC 5.4.2.8). Genes: A0A7E4W3H3
  alpha-D-mannose 1-phosphate = D-mannose 6-phosphate [RHEA:11140]

Not placed at a step:
Other members. Genes: A0A7E4V7E7

Pathway: GDP-alpha-D-mannose biosynthesis (nucleotide-sugar biosynthesis) in Panagrellus redivivus.
